A KEGG organism pathway
Organism: Proteus columbae (Prokaryotes > Bacteria > Enterobacteria > Proteus)
Projected from a reference pathway through KEGG orthologs, so not all of it need apply to this organism.
Only part of this genome's gene assignments is listed here.

## Reactions
* Propanoyl-CoA <=> Propenoyl-CoA. Electron-transferring flavoprotein + Propanoyl-CoA <=> Reduced electron-transferring flavoprotein + Propenoyl-CoA (R04432, EC 1.3.8.1). Catalysed by butyryl-CoA dehydrogenase: F1325_16640.
* Propenoyl-CoA <=> 3-Hydroxypropionyl-CoA. 3-Hydroxypropionyl-CoA <=> Propenoyl-CoA + H2O (R03045, EC 4.2.1.17). Catalysed by 3-hydroxyacyl-CoA dehydrogenase / enoyl-CoA hydratase / 3-hydroxybutyryl-CoA epimerase: fadJ (F1325_12630); 3-hydroxyacyl-CoA dehydrogenase / enoyl-CoA hydratase / 3-hydroxybutyryl-CoA epimerase / enoyl-CoA isomerase: fadB (F1325_02055).
* Propanoyl-CoA => (S)-Methylmalonyl-CoA. ATP + Propanoyl-CoA + HCO3- <=> ADP + Orthophosphate + (S)-Methylmalonyl-CoA (R01859, EC 6.4.1.3). Catalysed by acetyl-CoA/propionyl-CoA/long-chain acyl-CoA carboxylase, biotin carboxylase, biotin carboxyl carrier protein: F1325_02125.
* (Z)-But-2-ene-1,2,3-tricarboxylate <=> (2S,3R)-3-Hydroxybutane-1,2,3-tricarboxylate. (2S,3R)-3-Hydroxybutane-1,2,3-tricarboxylate <=> (Z)-But-2-ene-1,2,3-tricarboxylate + H2O (R04425, EC 4.2.1.99). Catalysed by aconitate hydratase 2 / 2-methylisocitrate dehydratase: acnB (F1325_13600); aconitate hydratase A / 2-methylisocitrate dehydratase: acnA (F1325_08970).
* (2S,3R)-3-Hydroxybutane-1,2,3-tricarboxylate <=> Succinate. (2S,3R)-3-Hydroxybutane-1,2,3-tricarboxylate <=> Pyruvate + Succinate (R00409, EC 4.1.3.30). Catalysed by isocitrate/methylisocitrate lyase: aceA (F1325_17315).
* Propanoyl-CoA <=> Propionyladenylate. Propionyladenylate + CoA <=> AMP + Propanoyl-CoA (R00926, EC 6.2.1.1). Catalysed by acetyl-CoA synthetase: acs (F1325_18750).
* Propionyladenylate <=> Propanoate. ATP + Propanoate <=> Diphosphate + Propionyladenylate (R01354, EC 6.2.1.1). Catalysed by acetyl-CoA synthetase: acs.
* Propanoyl phosphate <=> Propanoyl-CoA. Propanoyl-CoA + Orthophosphate <=> Propanoyl phosphate + CoA (R00921, EC 2.3.1.8). Catalysed by phosphate acetyltransferase: F1325_12465; putative phosphotransacetylase: F1325_17035.
* 2-Oxobutanoate <=> Propanoyl-CoA. 2-Oxobutanoate + CoA <=> Propanoyl-CoA + Formate (R06987, EC 2.3.1.54). Catalysed by formate C-acetyltransferase: pflB (F1325_06000).
* Enzyme N6-(dihydrolipoyl)lysine => Enzyme N6-(lipoyl)lysine. Enzyme N6-(dihydrolipoyl)lysine + NAD+ <=> Enzyme N6-(lipoyl)lysine + NADH + H+ (R07618, EC 1.8.1.4). Catalysed by dihydrolipoyl dehydrogenase: lpdA (F1325_13605).
* Propanoate <=> Propanoyl phosphate. ATP + Propanoate <=> ADP + Propanoyl phosphate (R01353, EC 2.7.2.1). Catalysed by acetate kinase: F1325_12460.
* Acetyl-CoA => Malonyl-CoA. ATP + Acetyl-CoA + HCO3- <=> ADP + Orthophosphate + Malonyl-CoA (R00742, EC 6.4.1.2). Catalysed by acetyl-CoA carboxylase, biotin carboxylase subunit: accC (F1325_02490); acetyl-CoA carboxylase carboxyl transferase subunit alpha: accA (F1325_09380), accA (F1325_14785); acetyl-CoA carboxylase carboxyl transferase subunit beta: accD (F1325_12540); acetyl-CoA carboxylase biotin carboxyl carrier protein: accB (F1325_02495); acetyl-CoA/propionyl-CoA/long-chain acyl-CoA carboxylase, biotin carboxylase, biotin carboxyl carrier protein: F1325_02125.
* Succinate <=> Succinyl-CoA. ATP + Succinate + CoA <=> ADP + Orthophosphate + Succinyl-CoA (R00405, EC 6.2.1.5). Catalysed by succinyl-CoA synthetase alpha subunit: sucD (F1325_05255); succinyl-CoA synthetase beta subunit: sucC (F1325_05250).
* Glycerone phosphate => Methylglyoxal. Glycerone phosphate <=> Methylglyoxal + Orthophosphate (R01016, EC 4.2.3.3). Catalysed by methylglyoxal synthase: F1325_06250.
* Hydroxyacetone => Propane-1,2-diol. Propane-1,2-diol + NAD+ <=> Hydroxyacetone + NADH + H+ (R10717, EC 1.1.1.6). Catalysed by glycerol dehydrogenase: F1325_02325, F1325_17330.
* (S)-Lactaldehyde <=> Methylglyoxal. (S)-Lactaldehyde + NAD+ <=> Methylglyoxal + NADH + H+ (R10715, EC 1.1.1.6). Catalysed by glycerol dehydrogenase: F1325_02325, F1325_17330.

This pathway is Propanoate metabolism - Proteus columbae.
KEGG pathway pcol00640
Class: Metabolism > Carbohydrate metabolism
